Cell cycle organisation > germline development > embryogenesis
Triticum aestivum, MapMan bin assignment (PLAZA 5.0)

Identifier: 13.7.4
Parent bin: Cell cycle organisation > germline development
Child terms with annotated genes: Cell cycle organisation > germline development > embryogenesis > regulatory factor (GEX1) (6); Cell cycle organisation > germline development > embryogenesis > regulatory factor (GEX3) (3); Cell cycle organisation > germline development > embryogenesis > regulatory factor (GCD1) (3); Cell cycle organisation > germline development > embryogenesis > E3 ubiquitin protein ligase (RHF) (6)

Cell cycle organisation > germline development > embryogenesis > regulatory factor (GEX1) (6):
- LOC123043796 (protein GAMETE EXPRESSED 1)
- LOC123051652 (protein GAMETE EXPRESSED 1)
- LOC123103734 (protein GAMETE EXPRESSED 1)
- LOC123111954 (protein GAMETE EXPRESSED 1)
- LOC123121516 (protein GAMETE EXPRESSED 1)
- LOC123187583 (protein GAMETE EXPRESSED 1)

Cell cycle organisation > germline development > embryogenesis > regulatory factor (GEX3) (3):
- LOC123061415 (protein GAMETE EXPRESSED 3)
- LOC123070072 (protein GAMETE EXPRESSED 3)
- LOC123078527 (protein GAMETE EXPRESSED 3)

Cell cycle organisation > germline development > embryogenesis > regulatory factor (GCD1) (3):
LOC123062323, LOC123071088, LOC123079456

Cell cycle organisation > germline development > embryogenesis > E3 ubiquitin protein ligase (RHF) (6):
- LOC123172620 (E3 ubiquitin-protein ligase RHF2A)
- LOC123086154 (E3 ubiquitin-protein ligase RHF2A)
- LOC123052829 (E3 ubiquitin-protein ligase RHF2A)
- LOC123188707 (E3 ubiquitin-protein ligase RHF2A)
- LOC542897 (E3 ubiquitin-protein ligase RHF2A)
- LOC123045051 (E3 ubiquitin-protein ligase RHF2A)
